Organism: Sarcophilus harrisii. Proteins placed by automatic annotation (unreviewed entries).

Other members. Genes: PTS (A0A7N4P0I1)

Pathway: tetrahydrobiopterin biosynthesis (cofactor biosynthesis) in Sarcophilus harrisii.
